# Purine metabolism - Flavobacterium panici
KEGG pathway fpb00230
Organism: Flavobacterium panici (Prokaryotes > Bacteria > Bacteroidota > Flavobacterium)
Genes are placed on KEGG's reference pathway by orthology. The organism may not use every step.
Class: Metabolism > Nucleotide metabolism

De novo purine biosynthesis, PRPP + glutamine => IMP (module M00048, complete in this genome)
1. 5-Phospho-alpha-D-ribose 1-diphosphate + L-Glutamine => 5-Phosphoribosylamine. 5-Phosphoribosylamine + Diphosphate + L-Glutamate <=> L-Glutamine + 5-Phospho-alpha-D-ribose 1-diphosphate + H2O (R01072, EC 2.4.2.14). Catalysed by amidophosphoribosyltransferase: NLJ00_06105.
2. 5-Phosphoribosylamine => 5'-Phosphoribosylglycinamide. ATP + 5-Phosphoribosylamine + Glycine <=> ADP + Orthophosphate + 5'-Phosphoribosylglycinamide (R04144, EC 6.3.4.13). Catalysed by phosphoribosylamine---glycine ligase: purD (NLJ00_05585).
3. 5'-Phosphoribosylglycinamide => 5'-Phosphoribosyl-N-formylglycinamide. 10-Formyltetrahydrofolate + 5'-Phosphoribosylglycinamide <=> Tetrahydrofolate + 5'-Phosphoribosyl-N-formylglycinamide (R04325, EC 2.1.2.2). Catalysed by phosphoribosylglycinamide formyltransferase 1: purN (NLJ00_06145). Alternatively: Formate + ATP + 5'-Phosphoribosylglycinamide <=> ADP + Orthophosphate + 5'-Phosphoribosyl-N-formylglycinamide (R06974, EC 6.3.1.21). Catalysed by phosphoribosylglycinamide formyltransferase 2: purT (NLJ00_09210).
4. 5'-Phosphoribosyl-N-formylglycinamide => 2-(Formamido)-N1-(5'-phosphoribosyl)acetamidine. ATP + 5'-Phosphoribosyl-N-formylglycinamide + L-Glutamine + H2O <=> ADP + Orthophosphate + 2-(Formamido)-N1-(5'-phosphoribosyl)acetamidine + L-Glutamate (R04463, EC 6.3.5.3). Catalysed by phosphoribosylformylglycinamidine synthase: purL (NLJ00_23175).
5. 2-(Formamido)-N1-(5'-phosphoribosyl)acetamidine => Aminoimidazole ribotide. ATP + 2-(Formamido)-N1-(5'-phosphoribosyl)acetamidine <=> ADP + Orthophosphate + Aminoimidazole ribotide (R04208, EC 6.3.3.1). Catalysed by phosphoribosylformylglycinamidine cyclo-ligase: NLJ00_12630.
6. Aminoimidazole ribotide => 5-Carboxyamino-1-(5-phospho-D-ribosyl)imidazole. ATP + Aminoimidazole ribotide + HCO3- <=> ADP + Orthophosphate + 5-Carboxyamino-1-(5-phospho-D-ribosyl)imidazole (R07404, EC 6.3.4.18). Catalysed by 5-(carboxyamino)imidazole ribonucleotide synthase: NLJ00_02375.
7. 5-Carboxyamino-1-(5-phospho-D-ribosyl)imidazole <=> 1-(5-Phospho-D-ribosyl)-5-amino-4-imidazolecarboxylate (R07405, EC 5.4.99.18). Catalysed by 5-(carboxyamino)imidazole ribonucleotide mutase: purE (NLJ00_02380).
8. 1-(5-Phospho-D-ribosyl)-5-amino-4-imidazolecarboxylate <=> 1-(5'-Phosphoribosyl)-5-amino-4-(N-succinocarboxamide)-imidazole. ATP + 1-(5-Phospho-D-ribosyl)-5-amino-4-imidazolecarboxylate + L-Aspartate <=> ADP + Orthophosphate + 1-(5'-Phosphoribosyl)-5-amino-4-(N-succinocarboxamide)-imidazole (R04591, EC 6.3.2.6). Catalysed by phosphoribosylaminoimidazole-succinocarboxamide synthase: NLJ00_19290.
9. 1-(5'-Phosphoribosyl)-5-amino-4-(N-succinocarboxamide)-imidazole <=> 1-(5'-Phosphoribosyl)-5-amino-4-imidazolecarboxamide. 1-(5'-Phosphoribosyl)-5-amino-4-(N-succinocarboxamide)-imidazole <=> Fumarate + 1-(5'-Phosphoribosyl)-5-amino-4-imidazolecarboxamide (R04559, EC 4.3.2.2). Catalysed by adenylosuccinate lyase: purB (NLJ00_24755).
10. 1-(5'-Phosphoribosyl)-5-amino-4-imidazolecarboxamide => 1-(5'-Phosphoribosyl)-5-formamido-4-imidazolecarboxamide. 10-Formyltetrahydrofolate + 1-(5'-Phosphoribosyl)-5-amino-4-imidazolecarboxamide <=> Tetrahydrofolate + 1-(5'-Phosphoribosyl)-5-formamido-4-imidazolecarboxamide (R04560, EC 2.1.2.3). Catalysed by phosphoribosylaminoimidazolecarboxamide formyltransferase / IMP cyclohydrolase: purH (NLJ00_07710).
11. 1-(5'-Phosphoribosyl)-5-formamido-4-imidazolecarboxamide <=> IMP. IMP + H2O <=> 1-(5'-Phosphoribosyl)-5-formamido-4-imidazolecarboxamide (R01127, EC 3.5.4.10). Catalysed by phosphoribosylaminoimidazolecarboxamide formyltransferase / IMP cyclohydrolase: purH.

Guanine ribonucleotide biosynthesis, IMP => GDP,GTP (module M00050, complete in this genome)
1. IMP => Xanthosine 5'-phosphate. IMP + NAD+ + H2O <=> Xanthosine 5'-phosphate + NADH + H+ (R01130, EC 1.1.1.205). Catalysed by IMP dehydrogenase: guaB (NLJ00_11985).
2. Xanthosine 5'-phosphate => GMP. ATP + Xanthosine 5'-phosphate + Ammonia <=> AMP + Diphosphate + GMP (R01230, EC 6.3.5.2). Catalysed by GMP synthase (glutamine-hydrolysing): guaA (NLJ00_12740). Alternatively: ATP + Xanthosine 5'-phosphate + L-Glutamine + H2O <=> AMP + Diphosphate + GMP + L-Glutamate (R01231, EC 6.3.5.2). Catalysed by GMP synthase (glutamine-hydrolysing): guaA.
3. GMP <=> GDP. ATP + GMP <=> ADP + GDP (R00332, EC 2.7.4.8). Catalysed by guanylate kinase: gmk (NLJ00_04115).
4. GDP <=> GTP. ATP + GDP <=> ADP + GTP (R00330, EC 2.7.4.6). Catalysed by nucleoside-diphosphate kinase: NLJ00_24530.

Adenine ribonucleotide biosynthesis, IMP => ADP,ATP (module M00049, complete in this genome)
1. IMP => N6-(1,2-Dicarboxyethyl)-AMP. GTP + IMP + L-Aspartate <=> GDP + Orthophosphate + N6-(1,2-Dicarboxyethyl)-AMP (R01135, EC 6.3.4.4). Catalysed by adenylosuccinate synthase: NLJ00_12015.
2. N6-(1,2-Dicarboxyethyl)-AMP => AMP. N6-(1,2-Dicarboxyethyl)-AMP <=> Fumarate + AMP (R01083, EC 4.3.2.2). Catalysed by adenylosuccinate lyase: purB.
3. AMP <=> ADP. ATP + AMP <=> 2 ADP (R00127, EC 2.7.4.3). Catalysed by adenylate kinase: NLJ00_02350.
4. ADP <=> ATP. ATP + NDP <=> ADP + Nucleoside triphosphate (R00331, EC 2.7.4.6). Catalysed by nucleoside-diphosphate kinase: NLJ00_24530.

Deoxyribonucleotide biosynthesis, ADP/GDP/CDP/UDP => dATP/dGTP/dCTP/dUTP (module M00053, complete in this genome)
1. ADP => dADP. dADP + Thioredoxin disulfide + H2O <=> Thioredoxin + ADP (R02017, EC 1.17.4.1). Catalysed by ribonucleoside-diphosphate reductase alpha chain: NLJ00_20150, NLJ00_03000; ribonucleoside-diphosphate reductase beta chain: NLJ00_20155, NLJ00_03005.
2. dADP <=> dATP. ATP + dADP <=> ADP + dATP (R01137, EC 2.7.4.6). Catalysed by nucleoside-diphosphate kinase: NLJ00_24530.
3. New starting compound: GDP => dGDP. dGDP + Thioredoxin disulfide + H2O <=> GDP + Thioredoxin (R02019, EC 1.17.4.1). Catalysed by ribonucleoside-diphosphate reductase alpha chain: NLJ00_20150, NLJ00_03000; ribonucleoside-diphosphate reductase beta chain: NLJ00_20155, NLJ00_03005.
4. dGDP <=> dGTP. ATP + dGDP <=> ADP + dGTP (R01857, EC 2.7.4.6). Catalysed by nucleoside-diphosphate kinase: NLJ00_24530.
5. New starting compound: CDP => dCDP. dCDP + Thioredoxin disulfide + H2O <=> Thioredoxin + CDP (R02024, EC 1.17.4.1). Catalysed by ribonucleoside-diphosphate reductase alpha chain: NLJ00_20150, NLJ00_03000; ribonucleoside-diphosphate reductase beta chain: NLJ00_20155, NLJ00_03005.
6. dCDP => dCTP. ATP + dCDP <=> ADP + dCTP (R02326, EC 2.7.4.6). Catalysed by nucleoside-diphosphate kinase: NLJ00_24530.
7. New starting compound: UDP => dUDP. dUDP + Thioredoxin disulfide + H2O <=> Thioredoxin + UDP (R02018, EC 1.17.4.1). Catalysed by ribonucleoside-diphosphate reductase alpha chain: NLJ00_20150, NLJ00_03000; ribonucleoside-diphosphate reductase beta chain: NLJ00_20155, NLJ00_03005.
8. dUDP => dUTP. ATP + dUDP <=> ADP + dUTP (R02331, EC 2.7.4.6). Catalysed by nucleoside-diphosphate kinase: NLJ00_24530.

Adenine ribonucleotide degradation, AMP => Urate (module M00958, partly present)
1. AMP => IMP. Reaction R00181. No gene is listed for this step.
2. IMP => Inosine. IMP + H2O <=> Inosine + Orthophosphate (R01126, EC 3.1.3.5). Catalysed by 5'-nucleotidase: NLJ00_15575; 5'/3'-nucleotidase: surE (NLJ00_07515).
3. From the substrate of step 1: AMP => Adenosine. AMP + H2O <=> Adenosine + Orthophosphate (R00183, EC 3.1.3.5). Catalysed by 5'-nucleotidase: NLJ00_15575; 5'/3'-nucleotidase: surE.
4. Adenosine => Inosine. Adenosine + H2O <=> Inosine + Ammonia (R01560, EC 3.5.4.4). Catalysed by adenosine deaminase: NLJ00_15470.
5. Inosine <=> Hypoxanthine. Reaction R01863. No gene is listed for this step.
6. Hypoxanthine => Xanthine. Hypoxanthine + NAD+ + H2O <=> Xanthine + NADH + H+ (R01768, EC 1.17.1.4). Catalysed by xanthine dehydrogenase YagR molybdenum-binding subunit: NLJ00_20710; xanthine dehydrogenase YagS FAD-binding subunit: NLJ00_20715; xanthine dehydrogenase YagT iron-sulfur-binding subunit: NLJ00_20720.
7. Xanthine => Urate. Xanthine + NAD+ + H2O <=> Urate + NADH + H+ (R02103, EC 1.17.1.4). Catalysed by xanthine dehydrogenase YagR molybdenum-binding subunit: NLJ00_20710; xanthine dehydrogenase YagS FAD-binding subunit: NLJ00_20715; xanthine dehydrogenase YagT iron-sulfur-binding subunit: NLJ00_20720.

Further reactions
* GMP => Guanosine. GMP + H2O <=> Guanosine + Orthophosphate (R01227, EC 3.1.3.5). Catalysed by 5'-nucleotidase: NLJ00_15575; 5'/3'-nucleotidase: surE.
* D-Ribose 5-phosphate => 5-Phospho-alpha-D-ribose 1-diphosphate. ATP + D-Ribose 5-phosphate <=> AMP + 5-Phospho-alpha-D-ribose 1-diphosphate (R01049, EC 2.7.6.1). Catalysed by ribose-phosphate pyrophosphokinase: NLJ00_06080, prs (NLJ00_04160).
* 1-(5'-Phosphoribosyl)-5-amino-4-imidazolecarboxamide <=> 5-Amino-4-imidazolecarboxyamide. 1-(5'-Phosphoribosyl)-5-amino-4-imidazolecarboxamide + Diphosphate <=> 5-Amino-4-imidazolecarboxyamide + 5-Phospho-alpha-D-ribose 1-diphosphate (R04378, EC 2.4.2.7). Catalysed by adenine phosphoribosyltransferase: NLJ00_17950.
* Hypoxanthine => IMP. IMP + Diphosphate <=> Hypoxanthine + 5-Phospho-alpha-D-ribose 1-diphosphate (R01132, EC 2.4.2.8). Catalysed by hypoxanthine phosphoribosyltransferase: hpt (NLJ00_02355).
* Deoxyadenosine => dAMP. ATP + Deoxyadenosine <=> ADP + dAMP (R02089, EC 2.7.1.76). Catalysed by deoxyadenosine/deoxycytidine kinase: NLJ00_07835.
* dAMP <=> dADP. ATP + dAMP <=> ADP + dADP (R01547, EC 2.7.4.3). Catalysed by adenylate kinase: NLJ00_02350.
* dAMP <=> Deoxyadenosine. dAMP + H2O <=> Deoxyadenosine + Orthophosphate (R02088, EC 3.1.3.5). Catalysed by 5'-nucleotidase: NLJ00_15575; 5'/3'-nucleotidase: surE.
* Deoxyadenosine => Deoxyinosine. Deoxyadenosine + H2O <=> Deoxyinosine + Ammonia (R02556, EC 3.5.4.4). Catalysed by adenosine deaminase: NLJ00_15470.
* AMP <=> Adenine. AMP + Diphosphate <=> Adenine + 5-Phospho-alpha-D-ribose 1-diphosphate (R00190, EC 2.4.2.7). Catalysed by adenine phosphoribosyltransferase: NLJ00_17950.
* Xanthine => Xanthosine 5'-phosphate. Xanthosine 5'-phosphate + Diphosphate <=> Xanthine + 5-Phospho-alpha-D-ribose 1-diphosphate (R02142, EC 2.4.2.8). Catalysed by hypoxanthine phosphoribosyltransferase: hpt.
* Xanthosine 5'-phosphate => Xanthosine. Xanthosine 5'-phosphate + H2O <=> Xanthosine + Orthophosphate (R02719, EC 3.1.3.5). Catalysed by 5'-nucleotidase: NLJ00_15575; 5'/3'-nucleotidase: surE.
* ATP => 3',5'-Cyclic AMP. ATP <=> 3',5'-Cyclic AMP + Diphosphate (R00089, EC 4.6.1.1). Catalysed by adenylate cyclase: NLJ00_18835.
* GMP => IMP. IMP + Ammonia + NADP+ <=> GMP + NADPH + H+ (R01134, EC 1.7.1.7). Catalysed by GMP reductase: NLJ00_15895.
* Guanine => GMP. GMP + Diphosphate <=> Guanine + 5-Phospho-alpha-D-ribose 1-diphosphate (R01229, EC 2.4.2.8). Catalysed by hypoxanthine phosphoribosyltransferase: hpt.
* dGTP => dGMP. dGTP + H2O <=> dGMP + Diphosphate (R01855, EC 3.6.1.-). Catalysed by XTP/dITP diphosphohydrolase: NLJ00_12905.
* dGMP <=> Deoxyguanosine. dGMP + H2O <=> Deoxyguanosine + Orthophosphate (R01968, EC 3.1.3.5). Catalysed by 5'-nucleotidase: NLJ00_15575; 5'/3'-nucleotidase: surE.
* dGMP <=> dGDP. ATP + dGMP <=> ADP + dGDP (R02090, EC 2.7.4.8). Catalysed by guanylate kinase: gmk.
* N6-Succino-2-amino-2'-deoxyadenylate => dZMP. N6-Succino-2-amino-2'-deoxyadenylate <=> dZMP + Fumarate (R12851, EC 4.3.2.2). Catalysed by adenylosuccinate lyase: purB.
* dZMP => dZDP. dZMP + ATP <=> dZDP + ADP (R12852, EC 2.7.4.8). Catalysed by guanylate kinase: gmk.
* dZDP => dZTP. dZDP + ATP <=> dZTP + ADP (R12853, EC 2.7.4.6). Catalysed by nucleoside-diphosphate kinase: NLJ00_24530.
* dGTP => Deoxyguanosine. dGTP + H2O <=> Deoxyguanosine + Triphosphate (R01856, EC 3.1.5.1). Catalysed by dGTPase: NLJ00_08050.
* GTP => Guanosine 3'-diphosphate 5'-triphosphate. ATP + GTP <=> AMP + Guanosine 3'-diphosphate 5'-triphosphate (R00429, EC 2.7.6.5). Catalysed by GTP diphosphokinase / guanosine-3',5'-bis(diphosphate) 3'-diphosphatase: NLJ00_12030.
* Guanosine 3'-diphosphate 5'-triphosphate <=> Guanosine 3',5'-bis(diphosphate). Guanosine 3'-diphosphate 5'-triphosphate + H2O <=> Guanosine 3',5'-bis(diphosphate) + Orthophosphate (R03409, EC 3.6.1.11, 3.6.1.40). Catalysed by exopolyphosphatase / guanosine-5'-triphosphate,3'-diphosphate pyrophosphatase: NLJ00_21825.
* Guanosine 3',5'-bis(diphosphate) <=> GDP. Guanosine 3',5'-bis(diphosphate) + H2O <=> GDP + Diphosphate (R00336, EC 3.1.7.2). Catalysed by GTP diphosphokinase / guanosine-3',5'-bis(diphosphate) 3'-diphosphatase: NLJ00_12030.
* GTP => 3',5'-Cyclic GMP. GTP <=> 3',5'-Cyclic GMP + Diphosphate (R00434, EC 4.6.1.1). Catalysed by adenylate cyclase: NLJ00_18835.
* IDP <=> ITP. ATP + IDP <=> ADP + ITP (R00722, EC 2.7.4.6). Catalysed by nucleoside-diphosphate kinase: NLJ00_24530.
* ITP => IMP. ITP + H2O <=> IMP + Diphosphate (R00720, EC 3.6.1.66). Catalysed by XTP/dITP diphosphohydrolase: NLJ00_12905.
* XTP => Xanthosine 5'-phosphate. XTP + H2O <=> Xanthosine 5'-phosphate + Diphosphate (R02720, EC 3.6.1.66). Catalysed by XTP/dITP diphosphohydrolase: NLJ00_12905.
* dIDP <=> dITP. ATP + dIDP <=> ADP + dITP (R03530, EC 2.7.4.6). Catalysed by nucleoside-diphosphate kinase: NLJ00_24530.
* dITP => 2'-Deoxyinosine 5'-phosphate. dITP + H2O <=> 2'-Deoxyinosine 5'-phosphate + Diphosphate (R03531, EC 3.6.1.66). Catalysed by XTP/dITP diphosphohydrolase: NLJ00_12905.
* 3'-AMP => Adenosine. 3'-AMP + H2O <=> Adenosine + Orthophosphate (R01562, EC 3.1.3.6). Catalysed by 5'/3'-nucleotidase: surE.
* Guanosine 3'-phosphate => Guanosine. Guanosine 3'-phosphate + H2O <=> Guanosine + Orthophosphate (R02148, EC 3.1.3.6). Catalysed by 5'/3'-nucleotidase: surE.
* Sulfate => Adenylyl sulfate. ATP + Sulfate <=> Diphosphate + Adenylyl sulfate (R00529, EC 2.7.7.4). Catalysed by sulfate adenylyltransferase subunit 1: NLJ00_07945; sulfate adenylyltransferase subunit 2: NLJ00_07940.
* Adenylyl sulfate => 3'-Phosphoadenylyl sulfate. ATP + Adenylyl sulfate <=> ADP + 3'-Phosphoadenylyl sulfate (R00509, EC 2.7.1.25). Catalysed by adenylylsulfate kinase: cysC (NLJ00_24745).

Modules complete in this genome
* De novo purine biosynthesis, PRPP + glutamine => IMP (M00048)
* Adenine ribonucleotide biosynthesis, IMP => ADP,ATP (M00049)
* Guanine ribonucleotide biosynthesis, IMP => GDP,GTP (M00050)
* Deoxyribonucleotide biosynthesis, ADP/GDP/CDP/UDP => dATP/dGTP/dCTP/dUTP (M00053)
* PRPP biosynthesis, ribose-5P => PRPP (M00005)
